Pathway: Pentose phosphate pathway - Frigidibacter mobilis
KEGG pathway daa00030
Organism: Frigidibacter mobilis (Prokaryotes > Bacteria > Alphaproteobacteria > Frigidibacter)
Derived from the reference map by orthology, which does not show that the pathway is active here.
Class: Metabolism > Carbohydrate metabolism

[Pentose phosphate pathway, non-oxidative phase, fructose-6P => ribose-5P (module M00007, complete in this genome)]
Step 1: D-Fructose 6-phosphate + D-Glyceraldehyde 3-phosphate <=> D-Erythrose 4-phosphate + D-Xylulose 5-phosphate (R01067, EC 2.2.1.1). Catalysed by transketolase: AKL17_1729, AKL17_0215.
Step 2: D-Erythrose 4-phosphate + D-Fructose 6-phosphate <=> Sedoheptulose 7-phosphate + D-Glyceraldehyde 3-phosphate. Sedoheptulose 7-phosphate + D-Glyceraldehyde 3-phosphate <=> D-Erythrose 4-phosphate + D-Fructose 6-phosphate (R08575, EC 2.2.1.2). Catalysed by transaldolase: AKL17_0322, AKL17_2140.
Step 3: Sedoheptulose 7-phosphate + D-Glyceraldehyde 3-phosphate <=> D-Ribose 5-phosphate + D-Xylulose 5-phosphate (R01641, EC 2.2.1.1). Catalysed by transketolase: AKL17_1729, AKL17_0215.
Step 4: D-Xylulose 5-phosphate <=> D-Ribulose 5-phosphate. D-Ribulose 5-phosphate <=> D-Xylulose 5-phosphate (R01529, EC 5.1.3.1). Catalysed by ribulose-phosphate 3-epimerase: AKL17_1916, AKL17_0209.
Step 5: D-Ribulose 5-phosphate <=> D-Ribose 5-phosphate. D-Ribose 5-phosphate <=> D-Ribulose 5-phosphate (R01056, EC 5.3.1.6). Catalysed by ribose 5-phosphate isomerase A: AKL17_2738.

[Entner-Doudoroff pathway, glucose-6P => glyceraldehyde-3P + pyruvate (module M00008, complete in this genome)]
Step 1: beta-D-Glucose 6-phosphate => D-Glucono-1,5-lactone 6-phosphate. beta-D-Glucose 6-phosphate + NADP+ <=> D-Glucono-1,5-lactone 6-phosphate + NADPH + H+ (R02736, EC 1.1.1.363, 1.1.1.49). Catalysed by glucose-6-phosphate 1-dehydrogenase: AKL17_2492.
Step 2: D-Glucono-1,5-lactone 6-phosphate => 6-Phospho-D-gluconate. D-Glucono-1,5-lactone 6-phosphate + H2O <=> 6-Phospho-D-gluconate (R02035, EC 3.1.1.31). Catalysed by 6-phosphogluconolactonase: AKL17_2491.
Step 3: 6-Phospho-D-gluconate => 2-Dehydro-3-deoxy-6-phospho-D-gluconate. 6-Phospho-D-gluconate <=> 2-Dehydro-3-deoxy-6-phospho-D-gluconate + H2O (R02036, EC 4.2.1.12). Catalysed by phosphogluconate dehydratase: AKL17_2488.
Step 4: 2-Dehydro-3-deoxy-6-phospho-D-gluconate <=> D-Glyceraldehyde 3-phosphate + Pyruvate (R05605, EC 4.1.2.14). Catalysed by 2-dehydro-3-deoxyphosphogluconate aldolase / (4S)-4-hydroxy-2-oxoglutarate aldolase: AKL17_2489.

[Pentose phosphate pathway (Pentose phosphate cycle) (module M00004, partly present)]
Step 1: beta-D-Glucose 6-phosphate => D-Glucono-1,5-lactone 6-phosphate. Reaction R02736 (AKL17_2492), as in step 1 of module M00008. Alternatively: beta-D-Glucose 6-phosphate + NAD+ <=> D-Glucono-1,5-lactone 6-phosphate + NADH + H+ (R10907, EC 1.1.1.363). Catalysed by glucose-6-phosphate 1-dehydrogenase: AKL17_2492.
Step 2: D-Glucono-1,5-lactone 6-phosphate => 6-Phospho-D-gluconate. Reaction R02035 (AKL17_2491), as in step 2 of module M00008.
Step 3: 6-Phospho-D-gluconate => D-Ribulose 5-phosphate. Reaction R01528 or R10221. No gene is listed for this step.
Step 4: D-Ribulose 5-phosphate <=> D-Xylulose 5-phosphate. Reaction R01529 (AKL17_1916, AKL17_0209), as in step 4 of module M00007.
Step 5: From the product of step 3: D-Ribulose 5-phosphate <=> D-Ribose 5-phosphate. Reaction R01056 (AKL17_2738), as in step 5 of module M00007.
Step 6: D-Ribose 5-phosphate + D-Xylulose 5-phosphate <=> Sedoheptulose 7-phosphate + D-Glyceraldehyde 3-phosphate. Reaction R01641 (AKL17_1729, AKL17_0215), as in step 3 of module M00007.
Step 7: Sedoheptulose 7-phosphate + D-Glyceraldehyde 3-phosphate <=> D-Erythrose 4-phosphate + D-Fructose 6-phosphate. Reaction R08575 (AKL17_0322, AKL17_2140), as in step 2 of module M00007.
Step 8: D-Erythrose 4-phosphate + D-Xylulose 5-phosphate <=> D-Fructose 6-phosphate + D-Glyceraldehyde 3-phosphate. Reaction R01067 (AKL17_1729, AKL17_0215), as in step 1 of module M00007.
Step 9: D-Fructose 6-phosphate <=> alpha-D-Glucose 6-phosphate. alpha-D-Glucose 6-phosphate <=> D-Fructose 6-phosphate (R13199, EC 5.3.1.9). Catalysed by glucose-6-phosphate isomerase: AKL17_2490.
Step 10: alpha-D-Glucose 6-phosphate <=> beta-D-Glucose 6-phosphate (R02739, EC 5.3.1.9). Catalysed by glucose-6-phosphate isomerase: AKL17_2490.

[Formaldehyde assimilation, ribulose monophosphate pathway (module M00345, partly present)]
Step 1: D-Ribulose 5-phosphate + Formaldehyde <=> D-arabino-Hex-3-ulose 6-phosphate. Reaction R05338. No gene is listed for this step.
Step 2: D-arabino-Hex-3-ulose 6-phosphate <=> D-Fructose 6-phosphate. Reaction R05339. No gene is listed for this step.
Step 3: D-Fructose 6-phosphate => D-Fructose 1,6-bisphosphate. ATP + D-Fructose 6-phosphate <=> ADP + D-Fructose 1,6-bisphosphate (R00756, EC 2.7.1.11). Catalysed by 6-phosphofructokinase 2: AKL17_0258.
Step 4: D-Fructose 1,6-bisphosphate <=> D-Glyceraldehyde 3-phosphate. D-Fructose 1,6-bisphosphate <=> Glycerone phosphate + D-Glyceraldehyde 3-phosphate (R01068, EC 4.1.2.13). Catalysed by fructose-bisphosphate aldolase, class II: AKL17_0213; fructose-bisphosphate aldolase, class I: AKL17_2654.

[Further reactions]
D-Ribose 5-phosphate <=> 5-Phospho-alpha-D-ribose 1-diphosphate. ATP + D-Ribose 5-phosphate <=> AMP + 5-Phospho-alpha-D-ribose 1-diphosphate (R01049, EC 2.7.6.1). Catalysed by ribose-phosphate pyrophosphokinase: AKL17_0938.
2-Dehydro-3-deoxy-D-gluconate => 2-Dehydro-3-deoxy-6-phospho-D-gluconate. ATP + 2-Dehydro-3-deoxy-D-gluconate <=> ADP + 2-Dehydro-3-deoxy-6-phospho-D-gluconate (R01541, EC 2.7.1.45). Catalysed by 2-dehydro-3-deoxygluconokinase: AKL17_3274.
D-Fructose 1,6-bisphosphate => D-Fructose 6-phosphate. D-Fructose 1,6-bisphosphate + H2O <=> D-Fructose 6-phosphate + Orthophosphate (R00762, EC 3.1.3.11). Catalysed by fructose-1,6-bisphosphatase I: AKL17_0217; fructose-1,6-bisphosphatase II / sedoheptulose-1,7-bisphosphatase: AKL17_2753.
alpha-D-Glucose 6-phosphate <=> beta-D-Fructose 6-phosphate (R02740, EC 5.3.1.9). Catalysed by glucose-6-phosphate isomerase: AKL17_2490.
D-Gluconic acid => 2-Keto-D-gluconic acid. D-Gluconic acid + FAD <=> 2-Keto-D-gluconic acid + FADH2 (R01741, EC 1.1.99.3). Catalysed by gluconate 2-dehydrogenase alpha chain: AKL17_3162; gluconate 2-dehydrogenase gamma chain: AKL17_3161.
D-Glycerate => 2-Phospho-D-glycerate. D-Glycerate + ATP <=> 2-Phospho-D-glycerate + ADP (R08572, EC 2.7.1.165). Catalysed by glycerate 2-kinase: AKL17_3189, AKL17_1644.
D-Ribose <=> D-Ribose 5-phosphate. ATP + D-Ribose <=> ADP + D-Ribose 5-phosphate (R01051, EC 2.7.1.15). Catalysed by ribokinase: AKL17_4552.
alpha-D-Ribose 1-phosphate <=> D-Ribose 5-phosphate (R01057, EC 5.4.2.2, 5.4.2.7). Catalysed by phosphoglucomutase: AKL17_4620; phosphopentomutase: AKL17_3439.
2-Deoxy-D-ribose 1-phosphate <=> 2-Deoxy-D-ribose 5-phosphate (R02749, EC 5.4.2.7). Catalysed by phosphopentomutase: AKL17_3439.
2-Deoxy-D-ribose 5-phosphate <=> D-Glyceraldehyde 3-phosphate. 2-Deoxy-D-ribose 5-phosphate <=> D-Glyceraldehyde 3-phosphate + Acetaldehyde (R01066, EC 4.1.2.4). Catalysed by deoxyribose-phosphate aldolase: AKL17_0828.
Deoxyribose <=> 2-Deoxy-D-ribose 5-phosphate. 2-Deoxy-D-ribose 5-phosphate + ADP <=> Deoxyribose + ATP (R02750, EC 2.7.1.15). Catalysed by ribokinase: AKL17_4552.
D-Ribose 1,5-bisphosphate => 5-Phospho-alpha-D-ribose 1-diphosphate. D-Ribose 1,5-bisphosphate + ATP <=> 5-Phospho-alpha-D-ribose 1-diphosphate + ADP (R06836, EC 2.7.4.23). Catalysed by ribose 1,5-bisphosphokinase: AKL17_2158.

[Modules complete in this genome]
Glucuronate degradation, glucuronate => pyruvate + glyceraldehyde-3P (M00061)
PRPP biosynthesis, ribose-5P => PRPP (M00005)
Pentose phosphate pathway, non-oxidative phase, fructose-6P => ribose-5P (M00007)
Entner-Doudoroff pathway, glucose-6P => glyceraldehyde-3P + pyruvate (M00008)
